Disease: Thyroid Carcinoma, Nonmedullary 1 (part 3 of 3)
Species: Mus musculus
Database: Rat Genome Database disease ontology annotations
Identifier: DOID:9006971
Synonyms: NMTC1; NMTC3; THYROID CANCER, NONMEDULLARY, 1; THYROID CANCER, NONMEDULLARY, 3
Parent terms: is a papillary thyroid carcinoma
Evidence codes: ISO sequence orthology

Genes annotated directly: ISO from ClinVar, continued:
Oaf, Oard1, Oas1e, Oas1g, Oas2, Oas3, Oaz2, Obscn, Obsl1, Oca2, Ocel1, Ociad1, Ociad2, Ocln, Ocrl, Odad2, Odad4, Odc1, Odf2l, Odr4, Oga, Ogdhl, Ogfod2, Ogfod3, Ogfr,
Ogg1, Ogt, Oip5, Oit3, Ola1, Olfm1, Olfm2, Olfml2b, Olfml3, Onecut1, Ooep, Opa1, Opcml, Oplah, Opn5, Optn, Orai2, Orai3, Orc2, Orc3, Orc4, Orc5, Os9, Osbp, Osbpl10,
Osbpl11, Osbpl1a, Osbpl3, Osbpl5, Osbpl7, Osbpl8, Osbpl9, Oscp1, Osgin1, Osgin2, Osm, Osr2, Ostc, Ostf1, Ostm1, Otc, Otogl, Otop1, Otud3, Otud5, Otud6b, Ovgp1, Ovol1, Oxa1l, Oxct1,
Oxr1, Oxsr1, P2rx1, P2rx4, P2rx6, P2rx7, P2ry10, P2ry2, P3h3, P3h4, P4ha2, P4ha3, Pa2g4, Pabir2, Pabir3, Pabpc1, Pabpc1l, Pabpc4, Pabpc5, Pacc1, Pacrgl, Pacsin2, Padi2, Pafah1b3, Pafah2,
Paics, Paip1, Paip2b, Pak1, Pak1ip1, Pak2, Pak4, Palb2, Pald1, Palmd, Pals2, Pam, Pamr1, Pan2, Pan3, Pank2, Pank4, Panx1, Papln, Papola, Papolg, Pappa, Pappa2, Papss1, Papss2,
Paqr6, Paqr8, Pard3, Pard3b, Pard6a, Park7, Parl, Parm1, Parn, Parp1, Parp10, Parp11, Parp12, Parp14, Parp16, Parp2, Parp3, Parp4, Parp6, Parp8, Parva, Parvb, Parvg, Pasd1, Pask,
Patj, Patl1, Pawr, Pax1, Pax5, Pax8, Paxip1, Paxx, Pbdc1, Pbld1, Pbrm1, Pbx1, Pbx4, Pbxip1, Pcare, Pcbp2, Pcbp4, Pcdh1, Pcdh10, Pcdh11x, Pcdh17, Pcdh20, Pcdh7, Pced1b, Pcf11,
Pcgf1, Pcgf5, Pcid2, Pcif1, Pclaf, Pclo, Pcna, Pcnp, Pcnt, Pcnx1, Pcnx2, Pcnx3, Pcnx4, Pcolce, Pcolce2, Pcsk2, Pcsk5, Pcsk6, Pcsk7, Pctp, Pcyt1b, Pdcd10, Pdcd11, Pdcd2, Pdcd2l,
Pdcd4, Pdcd5, Pdcd6ip, Pdcl3, Pde12, Pde1a, Pde1b, Pde1c, Pde2a, Pde3a, Pde4a, Pde4c, Pde4d, Pde5a, Pde6a, Pde6b, Pde6d, Pde7a, Pde8a, Pde9a, Pdgfb, Pdgfc, Pdgfra, Pdgfrl, Pdhx,
Pdia2, Pdia3, Pdia4, Pdia5, Pdia6, Pdk2, Pdk3, Pdk4, Pdlim1, Pdlim2, Pdlim5, Pdlim7, Pdpn, Pdpr, Pds5a, Pds5b, Pdss1, Pdxdc1, Pdzd11, Pdzd2, Pdzd4, Pdzd8, Pdzk1ip1, Pdzrn3, Peak1,
Pear1, Pebp4, Pecr, Peli1, Pelp1, Pemt, Per1, Per3, Pes1, Pex11a, Pex11g, Pex16, Pex19, Pex3, Pex6, Pfdn1, Pfkfb1, Pfkfb3, Pfkfb4, Pfkl, Pfkp, Pgap3, Pgap6, Pgbd5, Pgd,
Pgk1, Pgls, Pglyrp4, Pgm2l1, Pgpep1, Pgr, Pgrmc1, Pgs1, Phactr1, Phactr4, Phb2, Phc2, Phc3, Phf12, Phf14, Phf19, Phf2, Phf20, Phf20l1, Phf21a, Phf23, Phf3, Phf5a, Phf7, Phf8,
Phgdh, Phip, Phka2, Phkb, Phkg2, Phlda2, Phldb1, Phldb2, Phldb3, Phlpp1, Phlpp2, Phpt1, Phrf1, Phtf1, Phtf2, Phyhd1, Phyhip, Pi16, Pi4k2b, Pi4ka, Pi4kb, Pianp, Pias1, Pias2, Pias4,
Pibf1, Picalm, Pick1, Pidd1, Pif1, Pigb, Pigg, Pigk, Pigo, Pigp, Pigq, Pigr, Pigs, Pigu, Pigx, Pigz, Pih1d1, Pik3ap1, Pik3c2a, Pik3c2b, Pik3c3, Pik3cb, Pik3cg, Pik3ip1, Pik3r1,
Pik3r2, Pik3r4, Pik3r5, Pik3r6, Pikfyve, Pilra, Pim2, Pim3, Pimreg, Pin1, Pin4, Pinx1, Pip4k2a, Pip4k2c, Pip4p2, Pip5k1b, Pip5k1c, Pip5kl1, Pipox, Pir, Pithd1, Pitpna, Pitpnb, Pitpnc1, Pitpnm1,
Pitpnm2, Pitrm1, Piwil2, Pja1, Pja2, Pkd1, Pkd1l1, Pkd1l2, Pkd2l2, Pkdcc, Pkhd1l1, Pkm, Pkmyt1, Pkn1, Pkn3, Pknox1, Pknox2, Pkp1, Pkp2, Pkp4, Pla2g12a, Pla2g15, Pla2g2c, Pla2g3, Pla2g4a,
Pla2g4c, Pla2g4f, Pla2r1, Plaa, Plaat3, Plac1, Plac8l1, Plat, Plaur, Plbd1, Plbd2, Plcb2, Plcb4, Plcd1, Plcd3, Plcd4, Plce1, Plcg1, Plch1, Plch2, Plcxd1, Pld2, Pld3, Pld4, Plek,
Plekha1, Plekha2, Plekha4, Plekha5, Plekha6, Plekha7, Plekha8, Plekhb1, Plekhb2, Plekhf1, Plekhg1, Plekhg2, Plekhg3, Plekhg4, Plekhg5, Plekhg6, Plekhh2, Plekhh3, Plekhm2, Plekhm3, Plekhn1, Plekho1, Plekho2, Plgrkt, Plin1,
Plin3, Plin4, Plk2, Plk3, Plk4, Plod3, Plp2, Plpbp, Plpp1, Plpp2, Plpp3, Plpp7, Plppr1, Plrg1, Pls1, Plscr1, Plscr2, Pltp, Plxdc1, Plxdc2, Plxna1, Plxna2, Plxna3, Plxna4, Plxnb1,
Plxnb2, Plxnb3, Plxnc1, Plxnd1, Pm20d1, Pmfbp1, Pml, Pmm1, Pmm2, Pms2, Pnck, Pnisr, Pnkd, Pnkp, Pnldc1, Pnma3, Pnma5, Pnma8a, Pnmt, Pno1, Pnoc, Pnp2, Pnpla2, Pnpla3, Pnpla6,
Pnpla7, Poc5, Podn, Podxl, Pof1b, Pofut1, Pofut2, Pofut3, Pofut4, Poglut1, Poglut3, Pogz, Pola1, Polb, Pold1, Pold3, Pole2, Polg, Poli, Polk, Polm, Poln, Polq, Polr1a, Polr1b,
Polr1d, Polr1e, Polr2a, Polr2b, Polr2c, Polr2f, Polr2g, Polr2i, Polr3c, Polr3e, Polr3gl, Polr3h, Polrmt, Pom121, Pomt1, Pomt2, Pop1, Pop4, Pop5, Pop7, Por, Postn, Potefam3e, Pou1f1, Pou2af1,
Pou2f1, Pou2f2, Pou2f3, Pou5f1, Pou6f1, Ppa2, Ppard, Ppargc1a, Ppargc1b, Ppef1, Ppef2, Ppfia1, Ppfia2, Ppfia4, Ppfibp1, Ppfibp2, Pphln1, Ppia, Ppid, Ppie, Ppig, Ppil2, Ppil3, Ppil4, Ppil6,
Ppip5k1, Ppip5k2, Ppl, Ppm1g, Ppm1h, Ppm1j, Ppm1m, Ppm1n, Ppme1, Ppp1ca, Ppp1cb, Ppp1cc, Ppp1r10, Ppp1r12a, Ppp1r12b, Ppp1r12c, Ppp1r13b, Ppp1r13l, Ppp1r14a, Ppp1r14d, Ppp1r15a, Ppp1r18, Ppp1r1b, Ppp1r1c, Ppp1r21,
Ppp1r35, Ppp1r3f, Ppp1r7, Ppp1r8, Ppp1r9a, Ppp1r9b, Ppp2cb, Ppp2r1a, Ppp2r2a, Ppp2r2b, Ppp2r3a, Ppp2r3d, Ppp2r5a, Ppp2r5b, Ppp2r5d, Ppp3ca, Ppp3cc, Ppp4c, Ppp4r1, Ppp4r3a, Ppp6c, Ppp6r1, Ppp6r2, Ppp6r3, Pprc1,
Ppt1, Pqbp1, Praf2, Prag1, Pram1, Prcc, Prcp, Prdm15, Prdm16, Prdm2, Prdm5, Prdx1, Prdx4, Prelid3a, Prep, Prex1, Prex2, Prf1, Prickle3, Prim1, Prim2, Prkaa2, Prkab2, Prkaca, Prkacb,
Prkag2, Prkar2a, Prkar2b, Prkca, Prkcb, Prkce, Prkch, Prkci, Prkcq, Prkcsh, Prkcz, Prkd3, Prkdc, Prkg1, Prkn, Prkra, Prkx, Prmt1, Prmt2, Prmt2ip, Prmt3, Prmt7, Prmt8, Prnd, Proca1,
Prodh, Prok1, Prom1, Prom2, Prop1, Pros1, Proser1, Proser3, Prpf18, Prpf19, Prpf3, Prpf31, Prpf39, Prpf4, Prpf40a, Prpf40b, Prpf6, Prpf8, Prps2, Prpsap1, Prpsap2, Prr12, Prr3, Prrc1, Prrc2a,
Prrc2b, Prrc2c, Prrg1, Prrg2, Prrg3, Prrt1, Prrx1, Prss16, Prss22, Prss36, Prss50, Prss53, Prss8, Prune1, Prune2, Prx, Prxl2b, Psap, Psd, Psd2, Psd3, Psd4, Psen1, Psen2, Psg29,
Psip1, Pskh1, Psma1, Psma2, Psma3, Psma7, Psmb1, Psmb10, Psmb2, Psmb6, Psmb7, Psmb8, Psmc3, Psmc4, Psmc5, Psmc6, Psmd10, Psmd11, Psmd12, Psmd13, Psmd14, Psmd3, Psmd4, Psmd6, Psmd8,
Psmd9, Psme1, Psme2, Psme3, Psme4, Psmg3, Pspc1, Psph, Pspn, Pstpip1, Ptar1, Ptbp1, Ptcd2, Ptch1, Ptchd1, Ptchd3, Ptdss1, Ptger3, Ptges2, Ptgfrn, Ptgir, Ptgis, Ptgr3, Ptgs1, Pth1r,
Pth2r, Pthlh, Ptk2, Ptk2b, Ptk7, Ptn, Ptov1, Ptp4a2, Ptpa, Ptpmt1, Ptpn11, Ptpn12, Ptpn13, Ptpn14, Ptpn2, Ptpn21, Ptpn23, Ptpn3, Ptpn5, Ptpn6, Ptpn7, Ptpn9, Ptpra, Ptprb, Ptprc,
Ptprd, Ptprf, Ptprg, Ptprh, Ptprj, Ptprk, Ptprm, Ptprs, Ptpru, Pttg1ip, Pudp, Puf60, Pum2, Pum3, Purg, Pus10, Pus7, Pus7l, Pvr, Pwp1, Pwp2, Pwwp2a, Pwwp3a, Pwwp3b, Pxdn,
Pxk, Pxn, Pycr1, Pycr2, Pycr3, Pygb, Pygl, Pygm, Pyroxd2, Pyy, Qars1, Qpct, Qprt, Qrich1, Qrich2, Qrsl1, Qser1, Qsox1, Qsox2, Qtgal, Qtman, Qtrt1, Qtrt2, R3hcc1l, R3hdm1,
R3hdm2, Rab10, Rab11a, Rab11fip1, Rab11fip4, Rab11fip5, Rab13, Rab17, Rab18, Rab1a, Rab1b, Rab29, Rab2a, Rab2b, Rab31, Rab33a, Rab34, Rab35, Rab37, Rab39b, Rab3a, Rab3gap1, Rab3gap2, Rab3il1, Rab40b,
Rab40c, Rab5a, Rab8a, Rab8b, Rab9, Rab9b, Rabep1, Rabep2, Rabepk, Rabgap1, Rabgap1l, Rabgef1, Rabggta, Rabggtb, Rabl3, Rac2, Rack1, Rad17, Rad18, Rad23a, Rad23b, Rad54b, Rad54l2, Rad9a, Rad9b,
Radx, Rai1, Rai14, Rai2, Ralb, Ralgapa1, Ralgapa2, Ralgapb, Ralgds, Ralgps1, Ralgps2, Ramp2, Ranbp17, Ranbp2, Ranbp3, Ranbp9, Rangap1, Rap1b, Rap1gap, Rap1gap2, Rap1gds1, Rap2a, Rap2c, Rapgef1, Rapgef3,
Rapgef4, Rapgef5, Rapgef6, Raph1, Rapsn, Rara, Rarres2, Rars1, Rars2, Rasa2, Rasa3, Rasal1, Rasal2, Rasal3, Rasef, Rasgef1a, Rasgef1c, Rasgrf1, Rasgrp1, Rasgrp4, Rasip1, Rasl11a, Rasl12, Rassf3, Rassf4,
Rassf5, Rassf6, Rassf7, Raver1, Rb1cc1, Rbbp5, Rbbp7, Rbbp8nl, Rbck1, Rbfox2, Rbis, Rbks, Rbl1, Rbl2, Rbm10, Rbm11, Rbm15, Rbm17, Rbm19, Rbm26, Rbm28, Rbm3, Rbm33, Rbm39, Rbm41,
Rbm44, Rbm45, Rbm47, Rbm48, Rbm5, Rbm6, Rbm7, Rbms1, Rbmx, Rbmx2, Rbp7, Rbpj, Rbpms, Rbsn, Rc3h1, Rc3h2, Rcan1, Rcan3, Rcbtb1, Rcbtb2, Rcc1, Rcc1l, Rce1, Rcn2, Rcor1,
Rcor2, Rcor3, Rcsd1, Rdh8, Rdm1, Rec8, Recql4, Recql5, Reep1, Reep2, Reep3, Reep5, Reg4, Rela, Relb, Relch, Reln, Relt, Renbp, Reps2, Rere, Resf1, Retreg2, Retreg3, Retsat,
Rev1, Rexo1, Rexo2, Rexo4, Rexo5, Rfc1, Rfc2, Rfc5, Rfng, Rft1, Rftn1, Rfwd3, Rfx1, Rfx2, Rfx7, Rfxank, Rgcc, Rgl1, Rgl2, Rgl3, Rgma, Rgn, Rgp1, Rgs1, Rgs12,
Rgs14, Rgs17, Rgs19, Rgs3, Rgs5, Rgs6, Rgs7bp, Rhbdd1, Rhbdd2, Rhbdd3, Rhbdf1, Rhbdf2, Rhbdl2, Rheb, Rhoa, Rhobtb1, Rhobtb2, Rhobtb3, Rhod, Rhot1, Rhot2, Rhou, Rhox10, Ribc1, Ric1,
Ric3, Ric8b, Rictor, Rida, Rif1, Rilpl1, Rimbp2, Rimklb, Rimoc1, Rims2, Rims3, Rin2, Ring1, Rinl, Riok1, Ripk1, Ripk2, Ripk3, Ripk4, Ripor1, Ripor3, Rit2, Rlig1, Rlim, Rmdn3,
Rmi2, Rmnd1, Rmnd5a, Rmnd5b, Rnaseh2a, Rnaseh2b, Rnaset2a, Rnd3, Rnf10, Rnf11, Rnf111, Rnf121, Rnf123, Rnf128, Rnf130, Rnf138, Rnf14, Rnf141, Rnf144a, Rnf150, Rnf152, Rnf157, Rnf167, Rnf180, Rnf19a,
Rnf19b, Rnf20, Rnf207, Rnf213, Rnf214, Rnf215, Rnf216, Rnf25, Rnf31, Rnf34, Rnf38, Rnf39, Rnf40, Rnf44, Rnf8, Rnft2, Rnh1, Rnls, Rnmt, Rnpepl1, Rnps1, Robo1, Robo3, Robo4, Rock1,
Rock2, Rogdi, Rom1, Ror1, Ror2, Rorb, Rorc, Rp1, Rp2, Rpa1, Rpa2, Rpain, Rpap1, Rpap3, Rpe, Rpe65, Rpf1, Rpf2, Rph3al, Rpia, Rpl10, Rpl11, Rpl12, Rpl14, Rpl18,
Rpl19, Rpl27a, Rpl3, Rpl34, Rpl35, Rpl37, Rpl37a, Rpl38, Rpl39, Rpl4, Rpl6, Rpl7, Rpl8, Rpl9, Rpn1, Rpn2, Rpp30, Rprd1a, Rprd2, Rps12, Rps13, Rps14, Rps18, Rps19, Rps2,
Rps3, Rps4x, Rps6, Rps6ka1, Rps6ka2, Rps6ka4, Rps6ka5, Rps6ka6, Rps6kb1, Rps6kb2, Rps6kc1, Rps6kl1, Rps7, Rps9, Rptor, Rpusd2, Rpusd3, Rpusd4, Rragb, Rragd, Rras, Rrbp1, Rrm1, Rrm2b, Rrp1,
Rrp12, Rrp15, Rrp1b, Rrp36, Rrp8, Rrp9, Rs1, Rsf1, Rsl1d1, Rsph1, Rsph14, Rsph6a, Rspo4, Rspry1, Rsrc2, Rsu1, Rtca, Rtcb, Rtf1, Rtf2, Rtkn, Rtl4, Rtl8a, Rtl9, Rtn1,
Rtn3, Rtn4, Rtn4ip1, Rtraf, Rubcnl, Rufy2, Rufy3, Rufy4, Rundc3a, Runx2, Runx3, Rusc1, Rusc2, Rusf1, Ruvbl1, Ruvbl2, Rwdd2a, Rwdd2b, Rwdd4a, Rxrg, Ryr1, Ryr3, S100a14, S100a4, Saal1,
Sack1a, Sack1b, Sack1e, Sack1h, Sacm1l, Sacs, Safb2, Sall3, Samd1, Samd11, Samd12, Samd14, Samd15, Samd4b, Samhd1, Samsn1, Samtor, Sanbr, Sap130, Sap18, Sap30bp, Sapcd2, Sar1a, Sar1b, Sardh,
Sarnp, Sars1, Sars2, Sart1, Sart3, Sash1, Sash3, Sat1, Satb1, Satl1, Sav1, Saxo4, Saxo5, Saxo6, Sbf1, Sbf2, Sbno1, Sbno2, Sbsn, Scaf1, Scaf11, Scamp1, Scamp2, Scamp3, Scamp4,
Scap, Scaper, Scara3, Scara5, Scarb2, Scarf1, Scarf2, Scd2, Scd3, Scel, Scgn, Scin, Sclt1, Scmh1, Scml1, Scml2, Scn11a, Scn1a, Scn3a, Scn3b, Scn4a, Scn5a, Scn8a, Scnn1a, Scnn1g,
Scp2, Scpep1, Scrg1, Scrib, Scrn1, Scrn2, Sctr, Scube1, Scyl1, Scyl2, Scyl3, Sdad1, Sdc1, Sdc2, Sdc3, Sdcbp, Sdccag8, Sdf2l1, Sdf4, Sdha, Sdhaf4, Sdhb, Sdk1, Sdk2, Sec11a,
Sec11c, Sec13, Sec14l1, Sec14l3, Sec14l5, Sec16a, Sec22a, Sec22c, Sec23a, Sec23b, Sec24a, Sec24b, Sec24c, Sec61a1, Sec61a2, Sec62, Secisbp2, Secisbp2l, Sectm1a, Seh1l, Sel1l, Sel1l3, Selenbp1, Selenof, Selenoi,
Selenok, Selenon, Selenoo, Selenos, Selenot, Selp, Sema3a, Sema3b, Sema3c, Sema3d, Sema3f, Sema3g, Sema4a, Sema4b, Sema4c, Sema4f, Sema5a, Sema5b, Sema6b, Sema6c, Sema7a, Senp2, Senp5, Senp6, Senp8,
Sephs1, Septin11, Septin14, Septin3, Septin6, Septin7, Septin9, Serac1, Serbp1, Serhl, Serinc2, Serinc5, Serpina12, Serpina7, Serpinb11, Serpinb1a, Serpinb2, Serpinb5, Serpinb6a, Serpine1, Serping1, Serpinh1, Set, Setd1a, Setd1b,
Setd2, Setd5, Setd6, Setd7, Setdb1, Setx, Sez6, Sez6l, Sez6l2, Sf1, Sf3a2, Sf3a3, Sf3b1, Sf3b2, Sf3b3, Sf3b4, Sf3b6, Sfi1, Sfswap, Sft2d1, Sftpb, Sftpc, Sftpd, Sfxn3, Sfxn5,
Sgca, Sgcd, Sgce, Sgcg, Sgf29, Sgip1, Sgk1, Sgms1, Sgpl1, Sgsh, Sgsm1, Sgsm2, Sgsm3, Sgtb, Sh2b2, Sh2b3, Sh2d1b2, Sh2d2a, Sh2d3c, Sh2d5, Sh2d6, Sh2d7, Sh3bgrl, Sh3bp4, Sh3bp5,
Sh3bp5l, Sh3d19, Sh3gl1, Sh3glb2, Sh3pxd2b, Sh3rf1, Sh3tc1, Sh3tc2, Sh3yl1, Shank1, Shank2, Shank3, Sharpin, Shc1, Shc2, Shc4, Shcbp1, Shd, She, Shf, Shfl, Shisa3, Shkbp1, Shmt1, Shpk,
Shprh, Shq1, Shroom1, Shroom2, Shroom4, Shtn1, Sidt1, Sidt2, Sigirr, Siglec1, Siglece, Siglecf, Sigmar1, Sik1, Sik2, Sik3, Sike1, Sil1, Simc1, Sin3a, Sipa1, Sipa1l1, Sipa1l2, Sipa1l3, Sirpa,
Sirpb1a, Sirpb1b, Sirt1, Sirt2, Sirt4, Sirt5, Sirt6, Six4, Ska2, Skap1, Skic2, Skil, Skor1, Slamf1, Slamf6, Slamf7, Slamf8, Slbp, Slc10a1, Slc10a3, Slc10a7, Slc11a1, Slc11a2, Slc12a4, Slc12a6,
Slc12a7, Slc12a8, Slc12a9, Slc13a3, Slc14a1, Slc14a2, Slc15a2, Slc15a3, Slc15a4, Slc16a1, Slc16a2, Slc16a3, Slc16a4, Slc16a5, Slc16a7, Slc16a8, Slc16a9, Slc17a7, Slc17a9, Slc18a2, Slc18b1, Slc19a1, Slc19a2, Slc1a1, Slc1a3,
Slc1a4, Slc1a5, Slc20a2, Slc22a13b, Slc22a14, Slc22a15, Slc22a23, Slc22a3, Slc23a2, Slc23a3, Slc24a1, Slc24a2, Slc24a4, Slc25a1, Slc25a10, Slc25a11, Slc25a12, Slc25a14, Slc25a19, Slc25a20, Slc25a21, Slc25a22, Slc25a23, Slc25a26, Slc25a29,
Slc25a30, Slc25a32, Slc25a36, Slc25a39, Slc25a43, Slc25a46, Slc25a47, Slc25a5, Slc25a53, Slc26a11, Slc26a2, Slc26a8, Slc27a2, Slc27a3, Slc27a5, Slc27a6, Slc29a1, Slc29a2, Slc2a1, Slc2a4, Slc2a5, Slc2a8, Slc2a9, Slc30a2, Slc30a3,
Slc30a8, Slc30a9, Slc33a1, Slc34a2, Slc35a2, Slc35b2, Slc35b3, Slc35d1, Slc35e4, Slc35f1, Slc35f2, Slc35f3, Slc35f5, Slc37a1, Slc37a2, Slc37a3, Slc37a4, Slc38a10, Slc38a11, Slc38a12, Slc38a3, Slc38a5, Slc38a6, Slc38a7, Slc38a9,
Slc39a1, Slc39a10, Slc39a11, Slc39a3, Slc39a4, Slc39a5, Slc39a8, Slc3a1, Slc3a2, Slc40a1, Slc41a1, Slc41a2, Slc41a3, Slc43a1, Slc43a2, Slc43a3, Slc44a1, Slc44a2, Slc44a3, Slc45a1, Slc45a4, Slc46a1, Slc47a2, Slc49a3, Slc4a11,
Slc4a1ap, Slc4a2, Slc4a3, Slc4a4, Slc4a5, Slc4a7, Slc4a8, Slc4a9, Slc52a2, Slc52a3, Slc5a1, Slc5a12, Slc60a1, Slc60a2b, Slc61a1, Slc66a1, Slc66a2, Slc67a2, Slc68a1, Slc6a12, Slc6a13, Slc6a14, Slc6a15, Slc6a16, Slc6a6,
Slc6a8, Slc6a9, Slc72a1, Slc75a1, Slc7a1, Slc7a10, Slc7a11, Slc7a2, Slc7a3, Slc7a6, Slc7a6os, Slc7a8, Slc7a9, Slc8a3, Slc9a1, Slc9a2, Slc9a8, Slc9a9, Slc9b2, Slc9c1, Slc9d1, Slco1c1, Slco2a1, Slco4a1, SLFN11,
Slfn5, Slit1, Slit2, Slit3, Slitrk2, Slitrk3, Slitrk4, Slk, Slmap, Sltm, Slu7, Slx4, Slx9, Smad7, Smarca1, Smarca2, Smarca4, Smarca5, Smarcad1, Smarcal1, Smarcc1, Smarcc2, Smarcd1, Smarcd2, Smarcd3,
Smc1a, Smc1b, Smc2, Smc3, Smc5, Smc6, Smchd1, Smcr8, Smg1, Smg5, Smg6, Smim11, Smim12, Smim7, Smo, Smoc2, Smox, Smpd1, Smpd4, Smpdl3a, Smpdl3b, Smpx, Sms, Smtn, Smu1,
Smug1, Smurf2, Smyd2, Smyd4, Smyd5, Snai1, Snap47, Snapc1, Snapc2, Snapc3, Snapc4, Snapc5, Snd1, Snf8, Snhg16, Snn, Snph, Snrk, Snrnp200, Snrnp25, Snrnp35, Snrnp40, Snrpa1, Snrpb, Snrpd2,
Snrpf, Snrpg, Snu13, Snupn, Snw1, Snx12, Snx13, Snx16, Snx17, Snx18, Snx19, Snx2, Snx21, Snx25, Snx27, Snx29, Snx3, Snx30, Snx33, Snx4, Snx7, Snx8, Snx9, Soat1, Socs2,
Socs5, Socs6, Socs7, Sod2, Sorbs1, Sorbs2, Sorcs2, Sorl1, Sort1, Sos2, Sostdc1, Sox13, Sox17, Sox30, Sox5, Sox6, Sp1, Sp100, Sp140, Sp3, Spaca3, Spaca9, Spag1, Spag16, Spag17,
Spag5, Spag6, Spag7, Spag9, Sparc, Sparcl1, Spart, Spata13, Spata16, Spata17, Spata18, Spata20, Spata4, Spata45, Spata6, Spata6l, Spatc1, Spats2, Spats2l, Spdl1, Specc1, Spef2, Speg, Spg21, Sphk2,
Spindoc, Spink5, Spire1, Spire2, Spmip4, Spns1, Spns2, Spns3, Spocd1, Spock1, Spock2, Spon1, Spon2, Spop, Sppl3, Spred2, Spred3, Spring1, Sprtn, Spry3, Spryd3, Spryd4, Spsb1, Sptb, Sptbn1,
Sptbn2, Sptbn4, Sptbn5, Sptlc1, Sptlc2, Spty2d1, Sqle, Sqor, Sqstm1, Sra1, Src, Srcap, Srcin1, Srd5a3, Srebf1, Srebf2, Srfbp1, Srgap1, Srgap3, Sri, Srl, Srm, Srp14, Srp19, Srp68,
Srp72, Srp9, Srpk1, Srpk2, Srpk3, Srpra, Srprb, Srpx, Srpx2, Srr, Srrd, Srrm2, Srsf11, Ss18, Ssbp2, Ssbp3, Ssc4d, Ssh1, Ssh3, Ssna1, Ssr2, Ssr4, Ssrp1, Ssu72, Ssxa1,
Ssxb5, St13, St14, St18, St3gal1, St3gal4, St3gal6, St6galnac1, St6galnac2, St7, St8sia4, Stab1, Stab2, Stac, Stac2, Stac3, Stag1, Stag3, Stam2, Stambp, Stap1, Stap2, Stard13, Stard3, Stard3nl,
Stard5, Stard8, Stat1, Stat3, Stat5a, Stat5b, Stat6, Stau1, Steep1, Stim2, Stk10, Stk11, Stk16, Stk17b, Stk24, Stk26, Stk3, Stk32a, Stk33, Stk36, Stk40, Stkld1, Stmn1, Stmn2, Stmn4,
Stom, Stoml1, Ston2, Stox1, Stox2, Stpg1, Stpg2, Stra6, Strada, Stradb, Strbp, Strip1, Strn3, Sts, Stt3a, Stt3b, Stub1, Stx12, Stx1a, Stx4a, Stx5a, Stx6, Stx7, Stxbp2, Stxbp3,
Stxbp5, Styk1, Styx, Styxl1, Sub1, Sucla2, Suco, Suds3, Sugp1, Sugt1, Sulf1, Sulf2, Sult1a1, Sult1b1, Sult2b1, Sumf2, Sun1, Supt16, Supt3, Supt5, Supt6, Supv3l1, Surf2, Surf4, Susd3,
Suv39h1, Suz12, Svep1, Svil, Svopl, Swap70, Swi5, Swt1, Syap1, Sybu, Sycp2, Syde2, Syf2, Syk, Sympk, Syn1, Syn2, Syn3, Sync, Syncrip, Syne2, Syne3, Syne4, Syngr1, Synj1,
Synj2, Synm, Synpo2, Synrg, Syp, Sypl1, Syt1, Syt12, Syt17, Syt3, Syt7, Syt8, Syt9, Sytl1, Sytl2, Sytl3, Sytl4, Sytl5, Syvn1, Tab1, Tab2, Tab3, Tacc1, Tacc2, Tacc3,
Taco1, Tacr2, Tada1, Tada2a, Tada2b, Taf1, Taf11, Taf12, Taf15, Taf1a, Taf1b, Taf1c, Taf2, Taf3, Taf4, Taf4b, Taf5l, Taf6, Taf7l, Taf8, Tamalin, Tamm41, Tanc1, Tanc2, Tango2,
Tango6, Taok1, Taok2, Taok3, Tap1, Tap2, Tapbp, Tarbp1, Tars1, Tars2, Tars3, Tas1r1, Tas2r103, Tasl, Tasor, Tasor2, Tasp1, Tatdn1, Tatdn2, Tbc1d1, Tbc1d10a, Tbc1d10c, Tbc1d12, Tbc1d13, Tbc1d14,
Tbc1d16, Tbc1d17, Tbc1d19, Tbc1d22a, Tbc1d24, Tbc1d25, Tbc1d2b, Tbc1d31, Tbc1d32, Tbc1d4, Tbc1d5, Tbc1d8, Tbc1d9, Tbc1d9b, Tbcb, Tbccd1, Tbcd, Tbck, Tbk1, Tbkbp1, Tbl1x, Tbl2, Tbl3, Tbp, Tbrg1,
Tbrg4, Tbx10, Tbx19, Tbx2, Tbx21, Tbx22, Tbx3, Tbxa2r, Tbxas1, Tc2n, Tcaim, Tcea2, Tcea3, Tceal1, Tceal3, Tceal5, Tceal6, Tceal9, Tceanc, Tceanc2, Tcerg1, Tcerg1l, Tcf12, Tcf25, Tcf3,
Tcf4, Tcf7, Tcf7l1, Tcf7l2, Tcfl5, Tchp, Tcirg1, Tcn2, Tcof1, Tcp1, Tcp11l1, Tctn1, Tctn2, Tctn3, Tdg, Tdp1, Tdp2, Tdrd5, Tdrd9, Tdrkh, Tead3, Tead4, Tec, Tecpr1, Tecpr2,
Tecr, Tedc1, Tedc2, Tefm, Tek, Telo2, Tenm1, Tenm2, Tenm3, Tenm4, Tent4b, Tent5b, Tent5c, Tent5d, Tep1, Tepsin, Terf2, Tert, Tesc, Tesk1, Tesk2, Tesmin, Tespa1, Tet3, Tex10,
Tex11, Tex13b, Tex14, Tex2, Tex261, Tex264, Tex30, Tfap2a, Tfap2c, Tfap4, Tfb1m, Tfcp2l1, Tfdp2, Tfe3, Tfeb, Tfpi2, Tfr2, Tfrc, Tgfa, Tgfb1, Tgfb1i1, Tgfb3, Tgfbi, Tgfbr2, Tgfbr3,
Tgm2, Tgm3, Tgm6, Tgoln1, Tgs1, Thap12, Thap3, Thap7, Thbs1, Thbs4, Themis2, Thg1l, Thnsl2, Thoc1, Thoc2, Thoc5, Thoc6, Thop1, Thpo, Thra, Thsd4, Thsd7a, Thsd7b, Thumpd3, Thyn1,
Tial1, Tiam2, Tie1, Tigar, Tigit, Timeless, Timm10b, Timm17a, Timm17b, Timm21, Timm22, Timm44, Timm50, Timm8a1, Timp2, Tinagl1, Tinf2, Tiparp, Tipin, Tiprl, Tirap, Tjp1, Tjp2, Tjp3, Tk1,
Tkfc, Tkt, Tktl1, Tldc2, Tle1, Tle2, Tle3, Tle4, Tle5, Tlk1, Tlk2, Tll1, Tll2, Tln1, Tln2, Tlr1, Tlr4, Tlr5, Tm4sf4, Tm7sf2, Tm7sf3, Tm9sf1, Tm9sf2, Tm9sf3, Tm9sf4,
Tmbim4, Tmbim6, Tmc1, Tmc4, Tmc5, Tmc6, Tmc7, Tmc8, Tmco1, Tmco4, Tmco6, Tmed1, Tmed10, Tmed3, Tmed4, Tmed6, Tmed8, Tmed9, Tmem102, Tmem106b, Tmem106c, Tmem107, Tmem109, Tmem11, Tmem116,
Tmem120a, Tmem120b, Tmem121b, Tmem123, Tmem126a, Tmem126b, Tmem131, Tmem131l, Tmem132b, Tmem134, Tmem144, Tmem145, Tmem14c, Tmem150a, Tmem150b, Tmem150c, Tmem154, Tmem161a, Tmem161b, Tmem163, Tmem164, Tmem167, Tmem17, Tmem170b, Tmem171,
Tmem175, Tmem176a, Tmem176b, Tmem181a, Tmem182, Tmem184a, Tmem184b, Tmem184c, Tmem185a, Tmem186, Tmem192, Tmem201, Tmem209, Tmem216, Tmem219, Tmem223, Tmem230, Tmem245, Tmem25, Tmem255a, Tmem255b, Tmem259, Tmem266, Tmem268, Tmem273,
Tmem33, Tmem35a, Tmem38a, Tmem39a, Tmem39b, Tmem41a, Tmem41b, Tmem44, Tmem45a, Tmem47, Tmem50b, Tmem59l, Tmem61, Tmem62, Tmem63a, Tmem63c, Tmem71, Tmem86a, Tmem87b, Tmem8b, Tmem94, Tmem97, Tmem98, Tmf1, Tmlhe,
Tmod1, Tmod3, Tmprss12, Tmprss13, Tmprss3, Tmprss4, Tmprss5, Tmprss6, Tmprss7, Tmsb15a, Tmsb4x, Tmt1a, Tmtc2, Tmtc4, Tmx1, Tmx3, Tnc, Tnfaip2, Tnfaip3, Tnfaip8, Tnfrsf11a, Tnfrsf14, Tnfrsf19, Tnfrsf1a, Tnfrsf21,
Tnfrsf25, Tnfrsf4, Tnfrsf8, Tnfsf11, Tnfsf14, Tnfsf15, Tnfsf9, Tnik, Tnip1, Tnip2, Tnk1, Tnk2, Tnks2, Tnmd, Tnn, Tnpo2, Tnr, Tnrc18, Tnrc6a, Tnrc6b, Tnrc6c, Tns1, Tns2, Tns3, Tns4,
Tnxb, Tob1, Toe1, Togaram1, Togaram2, Tollip, Tom1, Tom1l2, Tomm22, Tomm40l, Tomm5, Tomm70a, Top1, Top2a, Top2b, Top3a, Top6bl, Topbp1, Tor1aip2, Tor2a, Tor3a, Tor4a, Tox2, Tpcn2, Tpd52l1,
Tpd52l2, Tpgs2, Tph1, Tpi1, Tpm2, Tpm3, Tpm4, Tpp1, Tpp2, Tppp3, Tpra1, Tprg1, Tprg1l, Tpsg1, Tpst2, Tpx2, Tra2a, Traf1, Traf2, Traf3, Traf3ip3, Traf6, Traf7, Trafd1, Traj19,
Trak1, Trak2, Tram1, Tram2, Trap1, Trappc1, Trappc11, Trappc12, Trappc13, Trappc14, Trappc2l, Trappc4, Trappc8, Trappc9, Treh, Trem1, Trem2, Treml2, Trex2, Trf, Trib2, Trim11, Trim14, Trim15, Trim17,
Trim21, Trim23, Trim24, Trim25, Trim26, Trim28, Trim29, Trim3, Trim33, Trim37, Trim41, Trim45, Trim47, Trim5, Trim50, Trim54, Trim55, Trim56, Trim58, Trim69, Trim7, Trim8, Trio, Triobp, Trip10,
Trip12, Trip13, Trmt1, Trmt10a, Trmt10b, Trmt11, Trmt112, Trmt1l, Trmt2a, Trmt2b, Trmt44, Trmt6, Trmt9b, Trmu, Trnt1, Tro, Trp53bp1, Trp53bp2, Trp53i13, Trp53inp2, Trp63, Trpa1, Trpc4, Trpc4ap, Trpc5,
Trpc6, Trpm2, Trpm4, Trpm5, Trpm7, Trpm8, Trps1, Trpt1, Trpv1, Trpv2, Trpv6, Trrap, Trub2, Tsc1, Tsc2, Tsc22d1, Tsc22d3, Tsen34, Tsg101, Tshz1, Tsku, Tsnaxip1, Tspan1, Tspan10, Tspan11,
Tspan12, Tspan14, Tspan15, Tspan17, Tspan2, Tspan3, Tspan32, Tspan33, Tspan4, Tspan6, Tspan8, Tspan9, Tspear, Tspoap1, Tspyl2, Tsr1, Tsr2, Tsr3, Tssk3, Tssk4, Tst, Tstd2, Ttbk1, Ttbk2, Ttc14,
Ttc16, Ttc17, Ttc19, Ttc21a, Ttc23, Ttc24, Ttc27, Ttc3, Ttc38, Ttc39a, Ttc39b, Ttc7, Ttc7b, Ttc8, Ttf2, Ttl, Ttll1, Ttll10, Ttll11, Ttll12, Ttll4, Ttll5, Ttyh3, Tuba1a, Tuba1b,
Tuba8, Tubb3, Tubb5, Tubb6, Tubg1, Tubgcp2, Tubgcp3, Tubgcp5, Tubgcp6, Tufm, Tulp1, Tulp3, Tulp4, Tusc2, Tusc3, Tut1, Tut4, Tut7, Tvp23a, Tvp23b, Twf2, Txlna, Txlng, Txndc11, Txndc16,
Txnl1, Txnrd1, Txnrd2, Tyk2, Tymp, Tyms, Tyro3, Tysnd1, U2af1, U2af2, U2surp, Uaca, Uap1, Uba3, Uba52, Uba6, Uba7, Ubac1, Ubac2, Ubald1, Ubald2, Ubap1, Ubap2, Ubap2l, Ubash3a,
Ubash3b, Ubd, Ube2a, Ube2c, Ube2d3, Ube2d4, Ube2e2, Ube2i, Ube2j1, Ube2j2, Ube2l6, Ube2m, Ube2o, Ube2q1, Ube2q2, Ube2u, Ube2w, Ube3b, Ubfd1, Ubl3, Ubl4a, Ublcp1, Ubn1, Ubn2, Ubqln1,
Ubr1, Ubr2, Ubr3, Ubr5, Ubr7, Ubxn1, Ubxn11, Ubxn2a, Ubxn2b, Ubxn4, Ubxn8, Uchl1, Uck2, Uckl1, Ucn, Ucp3, Uevld, Ufc1, Ufsp2, Ugcg, Ugdh, Uggt1, Uggt2, Ugt3a2, Uhrf1,
Uimc1, Ulk1, Ulk2, Ulk3, Ulk4, Umod, Unc119, Unc13a, Unc13c, Unc13d, Unc45a, Unc45b, Unc5b, Unc5cl, Unc79, Unc93b1, Ung, Unkl, Upf1, Upf3a, Upk3a, Upk3b, Upp2, Uprt, Uqcr11,
Uqcrc1, Uqcrh, Uroc1, Usf1, Usf2, Usf3, Ush1c, Ush2a, Ushbp1, Uso1, Usp10, Usp11, Usp12, Usp13, Usp14, Usp15, Usp19, Usp20, Usp22, Usp24, Usp28, Usp29, Usp3, Usp31, Usp32,
Usp34, Usp35, Usp36, Usp37, Usp38, Usp4, Usp40, Usp42, Usp43, Usp45, Usp46, Usp47, Usp48, Usp49, Usp5, Usp51, Usp53, Usp54, Usp6nl, Usp7, Usp8, Usp9y, Utp14a, Utp18, Utp20,
Utp25, Utp4, Utp6, Utrn, Uty, Uvrag, Uvssa, Uxs1, Uxt, Vac14, Vamp3, Vamp4, Vamp7, Vangl1, Vangl2, Vars1, Vars2, Vat1, Vat1l, Vav1, Vav2, Vav3, Vbp1, Vcan, Vcf1,
Vcp, Vdac1, Vdac2, Vegfa, Vegfb, Veph1, Vezf1, Vezt, Vgll1, Vgll3, Vil1, Vill, Vipas39, Vipr1, Virma, Vkorc1, Vldlr, Vma12, Vma21, Vma22, Vmac, Vmp1, Vpreb3, Vps13c, Vps13d,
Vps18, Vps26a, Vps26b, Vps26c, Vps33a, Vps35l, Vps37a, Vps37b, Vps37c, Vps37d, Vps39, Vps41, Vps4a, Vps4b, Vps50, Vps51, Vps52, Vps53, Vps54, Vps72, Vps8, Vrk2, Vrk3, Vsig1, Vsig10,
Vsig4, Vstm2a, Vstm2l, Vstm4, Vtcn1, Vti1a, Vwa2, Vwa3a, Vwa5a, Vwa5b2, Vwa7, Vwa8, Vwce, Wars1, Was, Wasf2, Wasf3, Washc2, Washc4, Wbp11, Wbp2, Wbp4, Wdfy1, Wdfy3, Wdhd1,
Wdpcp, Wdr1, Wdr13, Wdr17, Wdr18, Wdr19, Wdr25, Wdr26, Wdr27, Wdr33, Wdr35, Wdr36, Wdr37, Wdr4, Wdr41, Wdr44, Wdr45b, Wdr46, Wdr48, Wdr54, Wdr59, Wdr6, Wdr62, Wdr7, Wdr70,
Wdr72, Wdr73, Wdr74, Wdr75, Wdr76, Wdr81, Wdr82, Wdr86, Wdr88, Wdr90, Wdr91, Wdsub1, Wfdc2, Wfdc3, Whamm, Whr1, Whrn, Wipf3, Wipi2, Wnk1, Wnk2, Wnk3, Wnt6, Wrap73, Wrnip1,
Wsb1, Wsb2, Wscd2, Wtip, Wwc1, Wwc2, Wwp2, Wwtr1, Xab2, Xaf1, Xist, Xk, Xkr5, Xkr9, Xkrx, Xpa, Xpnpep1, Xpnpep2, Xpo1, Xpo5, Xpo6, Xpo7, Xpot, Xpr1, Xrcc1,
Xrcc2, Xrcc4, Xrcc5, Xrn1, Xrn2, Xrra1, Xylt1, Yap1, Yars2, Ybey, Ybx1, Ybx2, Ybx3, Ydjc, Yeats2, Yeats4, Yes1, Yif1a, Yif1b, Yipf2, Yipf3, Yipf6, Yipf7, Yju2, Yju2b,
Ykt6, Ylpm1, Yme1l1, Yrdc, Ythdc1, Ywhab, Zbbx, Zbp1, Zbtb10, Zbtb11, Zbtb16, Zbtb17, Zbtb24, Zbtb3, Zbtb32, Zbtb34, Zbtb4, Zbtb40, Zbtb41, Zbtb47, Zbtb5, Zbtb7a, Zbtb7b, Zbtb8b, Zbtb8os,
Zc3h12a, Zc3h12b, Zc3h12d, Zc3h14, Zc3h15, Zc3h18, Zc3h3, Zc3h4, Zc3h6, Zc3h7a, Zc3h7b, Zc3h8, Zc3hav1, Zc3hav1l, Zcchc14, Zcchc4, Zcchc7, Zdhhc1, Zdhhc12, Zdhhc13, Zdhhc15, Zdhhc17, Zdhhc19, Zdhhc2, Zdhhc20,
Zdhhc21, Zdhhc24, Zdhhc4, Zdhhc5, Zdhhc6, Zdhhc7, Zdhhc8, Zdhhc9, Zeb2, Zer1, Zfand2b, Zfand4, Zfc3h1, Zfhx3, Zfhx4, Zfp106, Zfp110, Zfp111, Zfp12, Zfp142, Zfp148, Zfp157, Zfp169, Zfp174, Zfp182,
Zfp185, Zfp207, Zfp212, Zfp213, Zfp217, Zfp235, Zfp236, Zfp251, Zfp26, Zfp280c, Zfp280d, Zfp282, Zfp287, Zfp292, Zfp3, Zfp318, Zfp324, Zfp334, Zfp346, Zfp366, Zfp367, Zfp36l2, Zfp382, Zfp383, Zfp385b,
Zfp407, Zfp410, Zfp414, Zfp418, Zfp426, Zfp446, Zfp449, Zfp454, Zfp459, Zfp473, Zfp503, Zfp507, Zfp512, Zfp513, Zfp516, Zfp518b, Zfp521, Zfp524, Zfp532, Zfp560, Zfp566, Zfp57, Zfp575, Zfp592, Zfp598,
Zfp605, Zfp609, Zfp612, Zfp618, Zfp619, Zfp622, Zfp628, Zfp629, Zfp638, Zfp64, Zfp646, Zfp647, Zfp652, Zfp683, Zfp687, Zfp689, Zfp69, Zfp692, Zfp7, Zfp707, Zfp711, Zfp729a, Zfp735, Zfp740, Zfp747l1,
Zfp764l1, Zfp770, Zfp777, Zfp78, Zfp784, Zfp786, Zfp791, Zfp804a, Zfp804b, Zfp809, Zfp819, Zfp827, Zfp839, Zfp873, Zfp961, Zfr2, Zfx, Zfyve1, Zfyve28, Zfyve9, Zgpat, Zgrf1, Zhx3, Zik1, Zkscan17,
Zkscan2, Zmat1, Zmat4, Zmiz1, Zmiz2, Zmpste24, Zmym2, Zmym4, Zmynd11, Zmynd12, Zmynd15, Zmynd19, Zmynd8, ZNF782, Znfx1, Znhit6, Znrf3, Zp3, Zp3r, Zpr1, Zranb1, Zranb2, Zranb3, Zrsr2, Zscan18,
Zscan20, Zscan29, Zswim4, Zswim5, Zswim7, Zswim8, Zup1, Zw10, Zwilch, Zwint, Zxdc, Zyg11b, Zzef1
